Heme A biosynthesis in Methylosinus sporium

Class: Porphyrin-containing compound metabolism. Proteins placed by automatic annotation (unreviewed entries).

Sub-pathway: heme A from heme O
Step 1 of 1: heme a synthase (EC 1.17.99.9). Genes: ctaA (C5689_16360, A0A2U1SMG6)
  Fe(II)-heme o + 2 A + H2O = Fe(II)-heme a + 2 AH2 [RHEA:63388]
